Vesicle trafficking > retrograde trafficking > Coat protein I (COPI) coatomer machinery > coat protein complex > subunit epsilon
Oryza sativa Japonica Group, MapMan bin assignment (MapMan store resource 541)

Identifier: 22.2.1.1.3
Parent bin: Vesicle trafficking > retrograde trafficking > Coat protein I (COPI) coatomer machinery > coat protein complex

Genes assigned to this bin (2):
- LOC4336967 (coatomer subunit epsilon-1-like)
- LOC4337189 (coatomer subunit epsilon-2)
